Pathway: Cationic antimicrobial peptide (CAMP) resistance - Enterobacter cancerogenus
KEGG pathway ecan01503
Organism: Enterobacter cancerogenus (Prokaryotes > Bacteria > Enterobacteria > Enterobacter)
Derived from the reference map by orthology, which does not show that the pathway is active here.
Class: Human Diseases > Drug resistance: antimicrobial

Interactions and regulation (reference wiring, genes placed by orthology)
  C18G peptide activates CWI88_13700 [phoQ].
  CWI88_13700 [phoQ] activates CWI88_13695 [phoP].
  CWI88_13695 [phoP] induces expression of pagP/CWI88_08080 [pagP], CWI88_21385 [arnB], CWI88_21380 [arnC], CWI88_21375 [arnA], CWI88_21370 [arnD], CWI88_21365 [arnT], CWI88_21360 [arnE] and CWI88_21355 [arnF].
  CWI88_02540 [basS] activates CWI88_02545 [basR].
  CWI88_02545 [basR] induces expression of CWI88_21385 [arnB], CWI88_21380 [arnC], CWI88_21375 [arnA], CWI88_21370 [arnD], CWI88_21365 [arnT], CWI88_21360 [arnE], CWI88_21355 [arnF] and CWI88_12820 [eptA].
  CWI88_10590 [sapA] binds CWI88_10585 [sapB].
  sapD binds CWI88_10585 [sapB].
  sapF binds CWI88_10580 [sapC].
  CWI88_17965 [cutF] activates CWI88_22305 [cpxA].
  CWI88_22305 [cpxA] activates CWI88_22300 [cpxR].
  CWI88_22300 [cpxR] induces expression of amiC/CWI88_06225 [amiABC]/CWI88_20185 [amiABC], CWI88_08105 [ldtA_B_C_E] group (CWI88_08105 [ldtA_B_C_E], CWI88_13020 [ldtA_B_C_E], CWI88_13780 [ldtA_B_C_E], CWI88_15265 [ldtA_B_C_E]), CWI88_18120 [degP], CWI88_22585 [dsbA], CWI88_20865 [PPIA] and CWI88_11685 [marA].
  CWI88_11685 [marA] induces expression of CWI88_00265 [acrA]/CWI88_16685 [acrA]/CWI88_17090 [acrA], CWI88_00260 [acrB]/CWI88_16680 [acrB]/CWI88_17095 [acrB] and CWI88_03225 [tolC].
  CWI88_00265 [acrA]/CWI88_16685 [acrA]/CWI88_17090 [acrA] binds CWI88_00260 [acrB]/CWI88_16680 [acrB]/CWI88_17095 [acrB].
  The complex of CWI88_00265 [acrA]/CWI88_16685 [acrA]/CWI88_17090 [acrA] + CWI88_00260 [acrB]/CWI88_16680 [acrB]/CWI88_17095 [acrB] binds CWI88_03225 [tolC].
  CWI88_18025 [lpxA] activates KDO2-lipid A.

Genes
  CWI88_13700: two-component system sensor histidine kinase PhoQ [K07637; EC 2.7.13.3]
  CWI88_13695: two-component system response regulator PhoP [K07660]
  CWI88_01075: kdo(2)-lipid A phosphoethanolamine 7''-transferase [K12975; EC 2.7.8.42]
  CWI88_08080: phospholipid:lipid A palmitoyltransferase [K12973; EC 2.3.1.251]
  pagP (CWI88_16225): phospholipid:lipid A palmitoyltransferase [K12973; EC 2.3.1.251]
  CWI88_21385: UDP-4-amino-4-deoxy-L-arabinose aminotransferase [K07806; EC 2.6.1.87]
  CWI88_21380: undecaprenyl-phosphate 4-deoxy-4-formamido-L-arabinose transferase [K10012; EC 2.4.2.53]
  CWI88_21375: bifunctional UDP-glucuronic acid oxidase/UDP-4-amino-4-deoxy-L-arabinose formyltransferase [K10011; EC 2.1.2.13, 1.1.1.305]
  CWI88_21370: 4-deoxy-4-formamido-L-arabinose-phosphoundecaprenol deformylase [K13014; EC 3.5.1.-]
  CWI88_21365: lipid IV(A) 4-amino-4-deoxy-L-arabinosyltransferase [K07264; EC 2.4.2.43]
  CWI88_21360: 4-amino-4-deoxy-L-arabinose-phospho-UDP flippase [K12962]
  CWI88_21355: 4-amino-4-deoxy-L-arabinose-phospho-UDP flippase [K12963]
  CWI88_02540: two-component system sensor histidine kinase BasS [K07643; EC 2.7.13.3]
  CWI88_02545: two-component system response regulator BasR [K07771]
  CWI88_12820: phosphoethanolamine transferase EptA [K03760; EC 2.7.8.43]
  CWI88_10590: peptide ABC transporter substrate-binding protein SapA [K19226]
  CWI88_10585: peptide ABC transporter permease SapB [K19227]
  CWI88_10580: peptide ABC transporter permease SapC [K19228]
  sapD (CWI88_10575): peptide ABC transporter ATP-binding protein SapD [K19229]
  sapF (CWI88_10570): peptide ABC transporter ATP-binding protein SapF [K19230]
  CWI88_17965: copper homeostasis/adhesion lipoprotein NlpE [K06079]
  CWI88_22305: two-component system sensor histidine kinase CpxA [K07640; EC 2.7.13.3]
  CWI88_22300: DNA-binding response regulator [K07662]
  amiC (CWI88_04425): N-acetylmuramoyl-L-alanine amidase [K01448; EC 3.5.1.28]
  CWI88_06225: N-acetylmuramoyl-L-alanine amidase AmiA [K01448; EC 3.5.1.28]
  CWI88_20185: N-acetylmuramoyl-L-alanine amidase AmiB [K01448; EC 3.5.1.28]
  CWI88_08105: L,D-transpeptidase [K19236]
  CWI88_13020: murein L,D-transpeptidase [K19236]
  CWI88_13780: L,D-transpeptidase [K19236]
  CWI88_15265: L,D-transpeptidase [K19236]
  CWI88_18120: serine endoprotease DegQ [K04771; EC 3.4.21.107]
  CWI88_22585: thiol:disulfide interchange protein DsbA [K03673; EC 1.8.4.15]
  CWI88_20865: peptidylprolyl isomerase A [K03767; EC 5.2.1.8]
  CWI88_11685: MDR efflux pump AcrAB transcriptional activator MarA [K13632]
  CWI88_00265: efflux transporter periplasmic adaptor subunit [K03585]
  CWI88_16685: efflux RND transporter periplasmic adaptor subunit [K03585]
  CWI88_17090: MexE family multidrug efflux RND transporter periplasmic adaptor subunit [K03585]
  CWI88_00260: hydrophobe/amphiphile efflux-1 family RND transporter [K18138]
  CWI88_16680: hydrophobe/amphiphile efflux-1 family RND transporter [K18138]
  CWI88_17095: aminoglycoside/multidrug transporter permease [K18138]
  CWI88_03225: outer membrane channel protein TolC [K12340]
  CWI88_18025: acyl-ACP--UDP-N-acetylglucosamine O-acyltransferase [K00677; EC 2.3.1.129]
